Protein lipoylation via endogenous pathway in Thermomonas fusca

Class: Protein modification. Proteins placed by automatic annotation (unreviewed entries).

Sub-pathway: protein N(6)-(lipoyl)lysine from octanoyl-[acyl-carrier-protein]
Step 1 of 2: lipoyl(octanoyl) transferase (EC 2.3.1.181). Genes: lipB (E5S66_02135, A0A5R9PIC8)
  octanoyl-[ACP] + L-lysyl-[protein] = N(6)-octanoyl-L-lysyl-[protein] + holo-[ACP] + H(+) [RHEA:17665]
Step 2 of 2: lipoyl synthase (EC 2.8.1.8). Genes: lipA (E5S66_02140, A0A5R9PJS0)
  [[Fe-S] cluster scaffold protein carrying a second [4Fe-4S](2+) cluster] + N(6)-octanoyl-L-lysyl-[protein] + 2 oxidized [2Fe-2S]-[ferredoxin] + 2 S-adenosyl-L-methionine + 4 H(+) = [[Fe-S] cluster scaffold protein] + N(6)-[(R)-dihydrolipoyl]-L-lysyl-[protein] + 4 Fe(3+) + 2 hydrogen sulfide + 2 5'-deoxyadenosine + 2 L-methionine + 2 reduced [2Fe-2S]-[ferredoxin] [RHEA:16585]
